A KEGG organism pathway
Organism: Charadrius vociferus (killdeer) (Eukaryotes > Animals > Birds > other Neoaves)
Genes are placed on KEGG's reference pathway by orthology. The organism may not use every step.

## Interactions and regulation (reference wiring, genes placed by orthology)
PEX1 is linked to PEX6 (relation type not given).
PEX6 is linked to PEX26 (relation type not given).
PEX7 is linked to PEX5/PEX5L (relation type not given).
PEX5/PEX5L is linked to PEX14 (relation type not given).
PEX13 is linked to PEX14 (relation type not given).

## Genes
PEX16 (104295896): peroxisomal biogenesis factor 16 [K13335]
PEX3 (104284031): peroxisomal biogenesis factor 3 [K13336]
ABCD3 (104286183): ATP-binding cassette sub-family D member 3 [K05677; EC 7.6.2.4]
PEX1 (104289017): peroxisome biogenesis factor 1 [K13338; EC 3.6.4.-]
PEX6 (104295159): peroxisome biogenesis factor 6 [K13339; EC 3.6.4.-]
PEX26 (104281711): peroxisome assembly protein 26 [K13340]
PEX7 (104284049): peroxisomal biogenesis factor 7 [K13341]
PEX5 (104293323): peroxisomal biogenesis factor 5 [K13342]
PEX5L (104295541): PEX5-related protein isoform X1 [K13342]
PEX14 (104290533): peroxisomal membrane protein PEX14 [K13343]
PEX13 (104287378): peroxisome biogenesis factor 13 [K13344]
PEX12 (104286529): peroxisome assembly protein 12 [K13345]
PEX10 (104290563): peroxisome biogenesis factor 10 [K13346; EC 2.3.2.27]
PEX2 (104292487): peroxisome biogenesis factor 2 [K06664; EC 2.3.2.27, 2.3.2.36]
104285639: LOW QUALITY PROTEIN: mpv17-like protein 2 [K13348]
MPV17 (104295957): protein Mpv17 [K13348]
PXMP4 (104292681): peroxisomal membrane protein 4 [K13350]
PEX11G (104295434): peroxisomal membrane protein 11C [K13353]
SLC25A17 (104295494): peroxisomal membrane protein PMP34 [K13354]
HACL1 (104289911): 2-hydroxyacyl-CoA lyase 1 [K12261; EC 4.1.2.63]
AMACR (104295019): alpha-methylacyl-CoA racemase [K01796; EC 5.1.99.4]
PHYH (104284647): phytanoyl-CoA dioxygenase, peroxisomal [K00477; EC 1.14.11.18]
ACOX3 (104291307): peroxisomal acyl-coenzyme A oxidase 3 [K00232; EC 1.3.3.6]
ACOX1 (104281769): LOW QUALITY PROTEIN: peroxisomal acyl-coenzyme A oxidase 1 [K00232; EC 1.3.3.6]
ACOX2 (104293064): peroxisomal acyl-coenzyme A oxidase 2 [K10214; EC 1.17.99.3]
HSD17B4 (104294213): peroxisomal multifunctional enzyme type 2 [K12405; EC 1.1.1.-, 4.2.1.107, 4.2.1.119]
SCP2 (104286247): non-specific lipid-transfer protein [K08764; EC 2.3.1.176]
BAAT (104283272): bile acid-CoA:amino acid N-acyltransferase [K00659; EC 2.3.1.65, 3.1.2.27, 3.1.2.2]
EHHADH (104288562): peroxisomal bifunctional enzyme [K07514; EC 4.2.1.17, 1.1.1.35, 5.3.3.8]
ACAA1 (104291273): 3-ketoacyl-CoA thiolase, peroxisomal [K07513; EC 2.3.1.16]
DECR2 (104283754): peroxisomal 2,4-dienoyl-CoA reductase [K13237; EC 1.3.1.124]
ABCD2 (104284856): ATP-binding cassette sub-family D member 2 [K05676; EC 7.6.2.4]
ABCD4 (104288253): ATP-binding cassette sub-family D member 4 [K05678; EC 7.6.2.8]
104283338: very long-chain acyl-CoA synthetase-like [K08746; EC 6.2.1.-, 6.2.1.3]
SLC27A2 (104287457): very long-chain acyl-CoA synthetase [K08746; EC 6.2.1.-, 6.2.1.3]
ACSL1 (104292392): long-chain-fatty-acid--CoA ligase 1 isoform X1 [K01897; EC 6.2.1.3]
ACSL6 (104291536): long-chain-fatty-acid--CoA ligase 6 isoform X1 [K01897; EC 6.2.1.3]
ACSL5 (104283394): long-chain-fatty-acid--CoA ligase 5 isoform X1 [K01897; EC 6.2.1.3]
ACSL4 (104290219): long-chain-fatty-acid--CoA ligase 4 isoform X1 [K01897; EC 6.2.1.3]
ACSL3 (104290550): long-chain-fatty-acid--CoA ligase 3 [K01897; EC 6.2.1.3]
PECR (104288511): peroxisomal trans-2-enoyl-CoA reductase [K07753; EC 1.3.1.38]
ECI2 (104286629): enoyl-CoA delta isomerase 2, mitochondrial [K13239; EC 5.3.3.8]
NUDT7 (104291201): peroxisomal coenzyme A diphosphatase NUDT7 [K17879; EC 3.6.1.77]
NUDT12 (104292316): peroxisomal NADH pyrophosphatase NUDT12 isoform X1 [K03426; EC 3.6.1.22]
NUDT13 (104286987): nucleoside diphosphate-linked moiety X motif 13 [K03426; EC 3.6.1.22]
NUDT19 (104283261): nucleoside diphosphate-linked moiety X motif 19, mitochondrial [K13355; EC 3.6.1.77]
ACOT8 (104293964): acyl-coenzyme A thioesterase 8 [K11992; EC 3.1.2.27]
CRAT (104289112): carnitine O-acetyltransferase [K00624; EC 2.3.1.7]
CROT (104289926): peroxisomal carnitine O-octanoyltransferase [K05940; EC 2.3.1.137]
MLYCD (104282821): malonyl-CoA decarboxylase, mitochondrial [K01578; EC 4.1.1.9]
GNPAT (104292152): dihydroxyacetone phosphate acyltransferase [K00649; EC 2.3.1.42]
AGPS (104294858): alkyldihydroxyacetonephosphate synthase, peroxisomal [K00803; EC 2.5.1.26]
FAR1 (104293177): fatty acyl-CoA reductase 1 isoform X1 [K13356; EC 1.2.1.84]
104288624: fatty acyl-CoA reductase 1-like isoform X1 [K13356; EC 1.2.1.84]
MVK (104282240): mevalonate kinase [K00869; EC 2.7.1.36]
AGXT (104293556): serine--pyruvate aminotransferase [K00830; EC 2.6.1.44, 2.6.1.45, 2.6.1.51]
DAO (104282291): D-amino-acid oxidase [K00273; EC 1.4.3.3]
DDO (104294059): D-aspartate oxidase [K00272; EC 1.4.3.1]
104287510: isocitrate dehydrogenase [NADP], mitochondrial-like [K00031; EC 1.1.1.42]
IDH1 (104291016): isocitrate dehydrogenase [NADP] cytoplasmic [K00031; EC 1.1.1.42]
PAOX (104283440): peroxisomal N(1)-acetyl-spermine/spermidine oxidase [K00308; EC 1.5.3.13]
HMGCL (104283956): hydroxymethylglutaryl-CoA lyase, mitochondrial [K01640; EC 4.1.3.4]
HMGCLL1 (104281793): 3-hydroxymethyl-3-methylglutaryl-CoA lyase, cytoplasmic [K01640; EC 4.1.3.4]
HAO2 (104293173): hydroxyacid oxidase 2 [K11517; EC 1.1.3.15]
HAO1 (104287336): hydroxyacid oxidase 1 [K11517; EC 1.1.3.15]
CAT (104287522): catalase [K03781; EC 1.11.1.6]
SOD1 (104295208): superoxide dismutase [Cu-Zn] [K04565; EC 1.15.1.1]
SOD2 (104295757): superoxide dismutase [Mn], mitochondrial [K04564; EC 1.15.1.1]
NOS2 (104283292): nitric oxide synthase, inducible [K13241; EC 1.14.13.39]
PRDX1 (104286110): peroxiredoxin-1 isoform X1 [K13279; EC 1.11.1.24]
GSTK1 (104293283): glutathione S-transferase kappa 1 [K13299; EC 2.5.1.18]
XDH (104283638): LOW QUALITY PROTEIN: xanthine dehydrogenase/oxidase [K00106; EC 1.17.1.4, 1.17.3.2]

Name of this pathway: Peroxisome - Charadrius vociferus (killdeer)
KEGG pathway cvf04146
Class: Cellular Processes > Transport and catabolism
